Organism: Xanthomonas albilineans GPE PC73. Proteins placed by automatic annotation (unreviewed entries).

Sub-pathway: acetoacetate and fumarate from L-phenylalanine
Step 1 of 6: phenylalanine 4-monooxygenase (EC 1.14.16.1). Genes: phhA (XALc_0054, D2U8P9)
  (6R)-L-erythro-5,6,7,8-tetrahydrobiopterin + L-phenylalanine + O2 = (4aS,6R)-4a-hydroxy-L-erythro-5,6,7,8-tetrahydrobiopterin + L-tyrosine [RHEA:20273]
Step 4 of 6: homogentisate 1,2-dioxygenase (EC 1.13.11.5). Genes: hmgA (XALc_2737, D2UFQ3)
  homogentisate + O2 = 4-maleylacetoacetate + H(+) [RHEA:15449]

Pathway: L-phenylalanine degradation (amino-acid degradation) in Xanthomonas albilineans GPE PC73.
